A KEGG organism pathway
Organism: Takifugu rubripes (torafugu) (Eukaryotes > Animals > Fishes > other Teleostei)
Genes are placed on KEGG's reference pathway by orthology. The organism may not use every step.

## Interactions and regulation (reference wiring, genes placed by orthology)
  Key: -> activation, -| inhibition, => induced expression, =| repressed expression, --- binding, -+- dissociation, ..> indirect effect, -/- lost interaction, ... state change.
  L-Leucine -| sesn2
  sesn2 -| mios group (mios, seh1l, wdr24, wdr59, sec13)
  mios group -| depdc5/nprl2/nprl3
  depdc5/nprl2/nprl3 -| rraga
  rraga --- rragca group (rragca, 101067257 [RRAGC_D], 115246519 [RRAGC_D], 115247165 [RRAGC_D])
  L-Arginine -| castor1
  castor1 -| mios group
  castor1 --- castor2
  slc7a5/101062162 [SLC7A5] --- slc3a2a/101070290 [SLC3A2]
  AMP -> prkaa1/prkaa2
  prkaa1/prkaa2 -> the complex of tsc1a/tsc1b/tsc2 + tbc1d7 (phosphorylation)
  prkaa1/prkaa2 -| mtor (phosphorylation)
  the complex of tsc1a/tsc1b/tsc2 + tbc1d7 -| rhebl1/rheb
  rhebl1/rheb -> mtor
  mtor --- mlst8; telo2; rptor; tti1
  mtor -> clip1b/clip1a; grb10b/101075382 [GRB10]; lpin1a group (lpin1a, lpin1b, lpin2, 101063325 [LPIN], 101078839 [LPIN]); rps6kb1a/rps6kb1b/101062507 [RPS6KB] (phosphorylation)
  mtor -| ulk1a/ulk1b/ulk2; 101071696 [EIF4EBP1]/101079890 [EIF4EBP1]/115246466 [EIF4EBP1] (phosphorylation)
  telo2 --- tti1
  101071696 [EIF4EBP1]/101079890 [EIF4EBP1]/115246466 [EIF4EBP1] -| eif4e2 group (eif4e2, eif4e2rs1, eif4e1c, eif4ea, 101078733 [EIF4E], 115247916 [EIF4E])
  rps6kb1a/rps6kb1b/101062507 [RPS6KB] -> eif4ba; rps6 (phosphorylation)
  the complex of stk11 + strada/stradb + cab39/cab39l1/cab39l -> prkaa1/prkaa2 (phosphorylation)
  slc38a9 -> lamtor1 group (lamtor1, lamtor2, lamtor3, lamtor4, lamtor5)
  lamtor1 group -> the complex of rraga + rragca group
  the complex of rraga + rragca group -> mtor
  atp6v1ab group (atp6v1ab, atp6v1b2b, atp6v1d, atp6v1e1b, atp6v1e1a, atp6v1f, atp6v1g1, atp6v1h, 101072050 [ATPeV1A], 101072524 [ATPeV1B], 105418299 [ATPeV1B], 101079962 [ATPeV1C]) -> lamtor1 group
  fnip1 --- flcn
  the complex of flcn + fnip1 -> the complex of rraga + rragca group
  skp2 -| rraga (ubiquitination)
  rnf152 -| rraga (ubiquitination)
  wnt1 group (wnt1, wnt2, wnt2bb, wnt3a, wnt3, wnt4b, wnt4, wnt5b, wnt5a, wnt6b, wnt7bb, wnt7ab, wnt8b, wnt8, wnt9a, wnt9b, wnt10b, wnt10a, wnt11, wnt16, 101071463 [WNT2], 115246836 [WNT2]) -> the complex of fzd2 group (fzd2, fzd3a, fzd4, fzd5, fzd8a, fzd6, fzd9b, fzd10, 101071806 [FZD1_7], 101078517 [FZD1_7], 105416636 [FZD1_7], 101070067 [FZD3], 101064504 [FZD5_8]) + lrp5/lrp6
  the complex of fzd2 group + lrp5/lrp6 -> dvl2 group (dvl2, dvl3, dvl1a, 101061354 [DVL])
  dvl2 group -| gsk3ba
  gsk3ba -> the complex of tsc1a/tsc1b/tsc2 + tbc1d7 (phosphorylation)
  tnfb -> tnfrsf1a/115248670 [TNFRSF1A]
  tnfrsf1a/115248670 [TNFRSF1A] -> ikbkb
  ikbkb -| the complex of tsc1a/tsc1b/tsc2 + tbc1d7 (phosphorylation)
  fzd2 group --- lrp5/lrp6
  ddit4/101079203 [DDIT4] -> the complex of tsc1a/tsc1b/tsc2 + tbc1d7
  deptor/101079541 [DEPTOR] -| mtor
  ptena -| Phosphatidylinositol-3,4,5-trisphosphate (phosphorylation)
  Phosphatidylinositol-3,4,5-trisphosphate -> pdpk1b
  pdpk1b -> akt3b group (akt3b, akt3a, akt1, 101065438 [AKT], 101079608 [AKT]) (phosphorylation)
  akt3b group -> chuk/101068225 [IKBKA]
  akt3b group -| 101067319 [AKT1S1]/115248108 [AKT1S1]; the complex of tsc1a/tsc1b/tsc2 + tbc1d7 (phosphorylation)
  101067319 [AKT1S1]/115248108 [AKT1S1] -| rptor; mtor
  chuk/101068225 [IKBKA] -> mtor (phosphorylation)
  mtor --- 101061533 [RICTOR]
  mtor -> rhoab group (rhoab, 101070117 [RHOA], 101071942 [RHOA], 101076147 [RHOA], 101077509 [RHOA]); prkca group (prkca, prkcbb, prkcg, 101071034 [PRKCA], 101065234 [PRKCB]); sgk2b/sgk1/101079677 [SGK1] (phosphorylation)
  101061533 [RICTOR] --- mapkap1; prr5a/prr5l/101065694 [PRR5]
  igf1/101065226 [INS] -> igf1ra group (igf1ra, igf1rb, insra, insrb)
  igf1ra group -> grb2a/grb2b; 101069368 [IRS1]/101072794 [IRS1]
  grb2a/grb2b -> sos2/sos1
  sos2/sos1 -> hrasa/kras/101069736 [KRAS]
  hrasa/kras/101069736 [KRAS] -> braf/raf1a
  braf/raf1a -> map2k1/map2k2a (phosphorylation)
  map2k1/map2k2a -> mapk3/mapk1 (phosphorylation)
  mapk3/mapk1 -> rps6ka2 group (rps6ka2, rps6kal, rps6ka1, 101070821 [RPS6KA]) (phosphorylation)
  mapk3/mapk1 -| the complex of tsc1a/tsc1b/tsc2 + tbc1d7 (phosphorylation)
  rps6ka2 group -| the complex of tsc1a/tsc1b/tsc2 + tbc1d7 (phosphorylation)
  101069368 [IRS1]/101072794 [IRS1] -> pik3ca group (pik3ca, pik3cb, pik3cd, pik3r1, pik3r2, pik3r3b, 101067191 [PIK3CA_B_D], 101072152 [PIK3CA_B_D], 101061527 [PIK3R1_2_3], 101065244 [PIK3R1_2_3], 101079698 [PIK3R1_2_3]) (phosphorylation)
  pik3ca group -> Phosphatidylinositol-3,4,5-trisphosphate
  pik3ca group -> mtor (phosphorylation)
  grb10b/101075382 [GRB10] -| igf1ra group
  rps6kb1a/rps6kb1b/101062507 [RPS6KB] -| 101069368 [IRS1]/101072794 [IRS1] (phosphorylation)

## Genes
  wnt2 (100137508): protein Wnt-2 precursor [K00182]
  101071463: protein Wnt-2b-A [K00182]
  wnt2bb (101071718): protein Wnt-2b-A [K00182]
  115246836: protein Wnt-2b-A-like [K00182]
  wnt3a (101062356): protein Wnt-3a isoform X2 [K00312]
  wnt3 (101069649): proto-oncogene Wnt-3 [K00312]
  wnt4b (101067916): protein Wnt-4-like [K00408]
  wnt4 (101068089): protein Wnt-4 isoform X1 [K00408]
  wnt5b (101067574): protein Wnt-5b isoform X2 [K00444]
  wnt5a (101075293): protein Wnt-5a [K00444]
  wnt6b (101062888): protein Wnt-6 [K00445]
  wnt7bb (101071438): protein Wnt-7b isoform X2 [K00572]
  wnt7ab (101078823): protein Wnt-7a [K00572]
  wnt8b (101073059): protein Wnt-8b [K00714]
  wnt8 (445897): Wnt8.1 protein precursor [K00714]
  pik3ca (101066166): phosphatidylinositol 4,5-bisphosphate 3-kinase catalytic subunit alpha isoform isoform X1 [K00922; EC 2.7.1.153]
  101067191: phosphatidylinositol 4,5-bisphosphate 3-kinase catalytic subunit alpha isoform [K00922; EC 2.7.1.153]
  pik3cb (101068840): phosphatidylinositol 4,5-bisphosphate 3-kinase catalytic subunit beta isoform isoform X2 [K00922; EC 2.7.1.153]
  101072152: phosphatidylinositol 4,5-bisphosphate 3-kinase catalytic subunit alpha isoform isoform X1 [K00922; EC 2.7.1.153]
  pik3cd (101076867): phosphatidylinositol 4,5-bisphosphate 3-kinase catalytic subunit delta isoform isoform X2 [K00922; EC 2.7.1.153]
  wnt9a (101062131): protein Wnt-9a isoform X1 [K01064]
  wnt9b (101068819): protein Wnt-9b [K01064]
  ptena (101079654): phosphatidylinositol 3,4,5-trisphosphate 3-phosphatase and dual-specificity protein phosphatase PTEN isoform X2 [K01110; EC 3.1.3.16, 3.1.3.48, 3.1.3.67]
  wnt10b (101061404): protein Wnt-10b isoform X1 [K01357]
  wnt10a (101062670): protein Wnt-10a [K01357]
  wnt11 (101078737): LOW QUALITY PROTEIN: protein Wnt-11 [K01384]
  wnt16 (101072879): protein Wnt-16 [K01558]
  atp6v1h (101070554): V-type H+-transporting ATPase subunit H [K02144]
  atp6v1ab (101062023): V-type proton ATPase catalytic subunit A [K02145; EC 7.1.2.2]
  101072050: V-type proton ATPase catalytic subunit A [K02145; EC 7.1.2.2]
  101072524: V-type proton ATPase subunit B, brain isoform [K02147]
  atp6v1b2b (101074564): V-type proton ATPase subunit B, brain isoform [K02147]
  105418299: V-type proton ATPase subunit B, brain isoform [K02147]
  101079962: V-type proton ATPase subunit C 1-A [K02148]
  atp6v1d (101076519): V-type H+-transporting ATPase subunit D [K02149]
  atp6v1e1b (101061664): V-type H+-transporting ATPase subunit E [K02150]
  atp6v1e1a (101071129): V-type H+-transporting ATPase subunit E [K02150]
  atp6v1f (101079638): V-type H+-transporting ATPase subunit F [K02151]
  atp6v1g1 (101073133): V-type H+-transporting ATPase subunit G [K02152]
  fzd2 (101070660): frizzled-2 [K02235]
  101070067: frizzled-3-like isoform X1 [K02329]
  fzd3a (101074650): frizzled-3 [K02329]
  dvl2 (101061269): segment polarity protein dishevelled homolog DVL-2 isoform X3 [K02353]
  101061354: segment polarity protein dishevelled homolog DVL-3-like isoform X1 [K02353]
  dvl3 (101065936): segment polarity protein dishevelled homolog DVL-3 [K02353]
  dvl1a (101074176): segment polarity protein dishevelled homolog DVL-1 isoform X2 [K02353]
  fzd4 (101063657): frizzled-4 [K02354]
  101064504: frizzled-8-like [K02375]
  fzd5 (101069583): frizzled-5-like [K02375]
  fzd8a (101078921): frizzled-8 [K02375]
  fzd6 (101077702): frizzled-6 [K02376]
  101071806: frizzled-7-A-like [K02432]
  101078517: frizzled-7-A-like [K02432]
  105416636: uncharacterized protein LOC105416636 [K02432]
  101061527: phosphatidylinositol 3-kinase regulatory subunit gamma [K02649]
  pik3r1 (101062512): phosphatidylinositol 3-kinase regulatory subunit alpha [K02649]
  pik3r2 (101063692): phosphatidylinositol 3-kinase regulatory subunit beta [K02649]
  101065244: phosphatidylinositol 3-kinase regulatory subunit alpha-like [K02649]
  pik3r3b (101077380): phosphatidylinositol 3-kinase regulatory subunit gamma isoform X1 [K02649]
  101079698: phosphatidylinositol 3-kinase regulatory subunit beta-like isoform X1 [K02649]
  prkca (101064815): protein kinase C alpha type [K02677; EC 2.7.11.13]
  101071034: LOW QUALITY PROTEIN: protein kinase C alpha type [K02677; EC 2.7.11.13]
  hrasa (101079899): GTPase HRas [K02833]
  fzd9b (101064960): LOW QUALITY PROTEIN: frizzled-9 [K02842]
  fzd10 (101075928): frizzled-10 [K02842]
  rps6 (101070606): 40S ribosomal protein S6 [K02991]
  lrp5 (101069468): low-density lipoprotein receptor-related protein 5-like isoform X1 [K03068]
  lrp6 (101073326): low-density lipoprotein receptor-related protein 6 isoform X1 [K03068]
  gsk3ba (101067898): glycogen synthase kinase-3 beta isoform X1 [K03083; EC 2.7.11.26]
  sos2 (101061547): son of sevenless homolog 2 [K03099]
  sos1 (101070228): son of sevenless homolog 1 isoform X1 [K03099]
  tnfb (654303): tumor necrosis factor alpha [K03156]
  tnfrsf1a (101071351): tumor necrosis factor receptor superfamily member 1A [K03158]
  115248670: tumor necrosis factor receptor superfamily member 1A-like [K03158]
  wnt1 (101061628): proto-oncogene Wnt-1 [K03209]
  eif4ba (101077209): eukaryotic translation initiation factor 4B isoform X1 [K03258]
  eif4e2 (101062651): eukaryotic translation initiation factor 4E type 2 isoform X1 [K03259]
  eif4e2rs1 (101069572): eukaryotic translation initiation factor 4E type 2-like [K03259]
  eif4e1c (101076943): eukaryotic translation initiation factor 4E-like isoform X1 [K03259]
  101078733: eukaryotic translation initiation factor 4E-like isoform X1 [K03259]
  eif4ea (101079607): eukaryotic translation initiation factor 4E-1A isoform X1 [K03259]
  115247916: eukaryotic translation initiation factor 4E-like isoform X1 [K03259]
  skp2 (101066648): F-box and leucine-rich repeat protein 1 (S-phase kinase-associated protein 2) [K03875]
  grb2a (101061204): growth factor receptor-bound protein 2a isoform X1 [K04364]
  grb2b (101070656): growth factor receptor-bound protein 2 [K04364]
  braf (653021): serine/threonine-protein kinase B-raf [K04365; EC 2.7.11.1]
  raf1a (654310): RAF proto-oncogene serine/threonine-protein kinase [K04366; EC 2.7.11.1]
  map2k1 (101063584): dual specificity mitogen-activated protein kinase kinase 1 [K04368; EC 2.7.12.2]
  map2k2a (101070236): dual specificity mitogen-activated protein kinase kinase 2 [K04369; EC 2.7.12.2]
  lamtor3 (101063703): ragulator complex protein LAMTOR3 [K04370]
  mapk3 (101066563): mitogen-activated protein kinase 1-like [K04371; EC 2.7.11.24]
  mapk1 (101078496): mitogen-activated protein kinase 1 [K04371; EC 2.7.11.24]
  rps6ka2 (101062814): ribosomal protein S6 kinase alpha-1/2/3/6 [K04373; EC 2.7.11.1]
  rps6kal (101069910): ribosomal protein S6 kinase alpha-6 isoform X1 [K04373; EC 2.7.11.1]
  101070821: ribosomal protein S6 kinase alpha-3 isoform X4 [K04373; EC 2.7.11.1]
  rps6ka1 (101071645): ribosomal protein S6 kinase alpha-1 isoform X1 [K04373; EC 2.7.11.1]
  101065438: RAC-beta serine/threonine-protein kinase [K04456; EC 2.7.11.1]
  akt3b (101071975): RAC-gamma serine/threonine-protein kinase-like [K04456; EC 2.7.11.1]
  akt3a (101073734): RAC-gamma serine/threonine-protein kinase isoform X1 [K04456; EC 2.7.11.1]
  101079608: RAC-beta serine/threonine-protein kinase-like [K04456; EC 2.7.11.1]
  akt1 (101080181): RAC-alpha serine/threonine-protein kinase [K04456; EC 2.7.11.1]
  101068225: inhibitor of nuclear factor kappa-B kinase subunit alpha-like isoform X1 [K04467; EC 2.7.11.10]
  chuk (101069880): inhibitor of nuclear factor kappa-B kinase subunit alpha-like [K04467; EC 2.7.11.10]
  rhoab (101064166): rho-related GTP-binding protein RhoA-B-like [K04513]
  101070117: rho-related GTP-binding protein RhoA-C-like [K04513]
  101071942: rho-related GTP-binding protein RhoA-D [K04513]
  101076147: transforming protein RhoA [K04513]
  101077509: rho-related GTP-binding protein RhoA-D-like [K04513]
  101065226: insulin [K04526]
  insra (101074083): insulin receptor [K04527; EC 2.7.10.1]
  insrb (101074430): insulin receptor-like isoform X2 [K04527; EC 2.7.10.1]
  101062507: ribosomal protein S6 kinase beta-2-like isoform X1 [K04688; EC 2.7.11.1]
  rps6kb1a (101069154): ribosomal protein S6 kinase beta-1-like isoform X1 [K04688; EC 2.7.11.1]
  rps6kb1b (101074350): ribosomal protein S6 kinase beta-1-like isoform X1 [K04688; EC 2.7.11.1]
  igf1ra (101063427): insulin-like growth factor 1 receptor [K05087; EC 2.7.10.1]
  igf1rb (101079603): insulin-like growth factor 1 receptor isoform X1 [K05087; EC 2.7.10.1]
  igf1 (100462939): insulin-like growth factor I precursor [K05459]
  pdpk1b (101076701): 3-phosphoinositide-dependent protein kinase 1 [K06276; EC 2.7.11.1]
  slc3a2a (101063061): 4F2 cell-surface antigen heavy chain isoform X2 [K06519]
  101070290: 4F2 cell-surface antigen heavy chain-like isoform X1 [K06519]
  prkaa1 (101065197): 5'-AMP-activated protein kinase catalytic subunit alpha-1 [K07198; EC 2.7.11.31]
  prkaa2 (101076074): 5'-AMP-activated protein kinase catalytic subunit alpha-2 isoform X2 [K07198; EC 2.7.11.31]
  mtor (101074470): serine/threonine-protein kinase mTOR [K07203; EC 2.7.11.1]
  rptor (115253237): regulatory-associated protein of mTOR [K07204]
  101071696: eukaryotic translation initiation factor 4E binding protein 1 [K07205]
  101079890: eukaryotic translation initiation factor 4E binding protein 1 [K07205]
  115246466: eukaryotic translation initiation factor 4E binding protein 1 [K07205]
  tsc1a (101064275): hamartin isoform X1 [K07206]
  tsc1b (101070860): tuberous sclerosis 1 [K07206]
  tsc2 (101078033): tuberin isoform X1 [K07207]
  rhebl1 (101063973): GTP-binding protein Rheb [K07208]
  rheb (101075993): GTP-binding protein Rheb [K07208]
  ikbkb (101062431): inhibitor of nuclear factor kappa-B kinase subunit beta [K07209; EC 2.7.11.10]
  stk11 (101074528): serine/threonine-protein kinase STK11 [K07298; EC 2.7.11.1]
  101069736: GTPase HRas-like [K07827]
  kras (101077708): GTPase KRas isoform X1 [K07827]
  mlst8 (101066021): target of rapamycin complex subunit LST8 [K08266]
  101061533: rapamycin-insensitive companion of mTOR [K08267]
  ulk2 (101075494): serine/threonine-protein kinase ULK2 [K08269; EC 2.7.11.1]
  ddit4 (101061996): DNA damage-inducible transcript 4 protein [K08270]
  101079203: DNA damage-inducible transcript 4 protein-like [K08270]
  strada (101065969): STE20-related kinase adapter protein alpha isoform X2 [K08271]
  cab39 (101068391): calcium binding protein 39 [K08272]
  cab39l1 (101070221): calcium binding protein 39 [K08272]
  cab39l (101078988): calcium binding protein 39 [K08272]
  flcn (101074538): folliculin [K09594]
  clip1b (101064022): CAP-Gly domain-containing linker protein 1 [K10421]
  clip1a (101067356): CAP-Gly domain-containing linker protein 1 [K10421]
  telo2 (101068671): telomere length regulation protein TEL2 homolog isoform X2 [K11137]
  sgk2b (101068373): serine/threonine-protein kinase Sgk1-like isoform X1 [K13302; EC 2.7.11.1]
  sgk1 (101075473): serine/threonine-protein kinase Sgk1 isoform X1 [K13302; EC 2.7.11.1]
  101079677: serine/threonine-protein kinase Sgk1-like [K13302; EC 2.7.11.1]
  101062162: solute carrier family 7 (L-type amino acid transporter), member 5 [K13780]
  slc7a5 (101065783): solute carrier family 7 (L-type amino acid transporter), member 5 [K13780]
  sec13 (101062656): protein SEC13 homolog [K14004]
  seh1l (101064092): nucleoporin SEH1 isoform X1 [K14299]
  slc38a9 (101064625): solute carrier family 38 (sodium-coupled neutral amino acid transporter), member 9 [K14995]
  rnf152 (101062765): E3 ubiquitin-protein ligase RNF152 [K15705; EC 2.3.2.27]
  101063325: phosphatidate phosphatase LPIN3 isoform X1 [K15728; EC 3.1.3.4]
  lpin1a (101064440): phosphatidate phosphatase LPIN1 isoform X1 [K15728; EC 3.1.3.4]
  lpin1b (101072572): phosphatidate phosphatase LPIN1 isoform X1 [K15728; EC 3.1.3.4]
  lpin2 (101076308): phosphatidate phosphatase LPIN2 isoform X1 [K15728; EC 3.1.3.4]
  101078839: phosphatidate phosphatase LPIN2 isoform X1 [K15728; EC 3.1.3.4]
  101069368: insulin receptor substrate 1 [K16172]
  101072794: insulin receptor substrate 1 [K16172]
  101067319: uncharacterized protein LOC101067319 [K16184]
  115248108: uncharacterized protein LOC115248108 [K16184]
  rraga (101061287): ras-related GTP-binding protein A [K16185]
  rragca (101063799): ras-related GTP-binding protein C [K16186]
  101067257: ras-related GTP-binding protein C-like [K16186]
  115246519: ras-related GTP-binding protein D-like isoform X1 [K16186]
  115247165: ras-related GTP-binding protein D-like isoform X1 [K16186]
  lamtor5 (101067760): ragulator complex protein LAMTOR5 [K16344]
  stradb (101077634): STE20-related kinase adapter protein beta isoform X2 [K17532]
  101065234: protein kinase C beta type isoform X1 [K19662; EC 2.7.11.13]
  prkcbb (101079815): protein kinase C beta type isoform X1 [K19662; EC 2.7.11.13]
  prkcg (101079823): protein kinase C alpha type-like [K19663; EC 2.7.11.13]
  grb10b (101067016): growth factor receptor-bound protein 10 isoform X1 [K20064]
  101075382: growth factor receptor-bound protein 10-like isoform X1 [K20064]
  sesn2 (101064774): sestrin-2-like isoform X1 [K20394]
  tbc1d7 (101064948): TBC1 domain family member 7 isoform X1 [K20396]
  lamtor1 (101061726): ragulator complex protein LAMTOR1 [K20397]
  lamtor2 (101073329): ragulator complex protein LAMTOR2 [K20398]
  lamtor4 (101061088): ragulator complex protein LAMTOR4 [K20399]
  fnip1 (101075613): folliculin-interacting protein 1 [K20400]
  deptor (101064694): DEP domain-containing mTOR-interacting protein isoform X1 [K20402]
  101079541: DEP domain-containing mTOR-interacting protein-like [K20402]
  tti1 (101079353): TELO2-interacting protein 1 homolog [K20403]
  depdc5 (101064585): GATOR complex protein DEPDC5 isoform X1 [K20404]
  nprl2 (101063239): GATOR1 complex protein NPRL2 [K20405]
  nprl3 (101062085): GATOR1 complex protein NPRL3 isoform X1 [K20406]
  mios (101063725): LOW QUALITY PROTEIN: GATOR2 complex protein MIOS [K20407]
  wdr24 (101076245): GATOR2 complex protein WDR24 [K20408]
  wdr59 (101066084): GATOR complex protein WDR59 isoform X1 [K20409]
  mapkap1 (101074258): target of rapamycin complex 2 subunit MAPKAP1 isoform X1 [K20410]
  101065694: proline-rich protein 5-like [K20411]
  prr5a (101069980): proline-rich protein 5a isoform X1 [K20411]
  prr5l (101075378): proline-rich protein 5-like isoform X1 [K20411]
  ulk1a (101076837): serine/threonine-protein kinase ULK1 isoform X3 [K21357; EC 2.7.11.1]
  ulk1b (105419003): serine/threonine-protein kinase ULK1 isoform X1 [K21357; EC 2.7.11.1]
  castor1 (101067357): cytosolic arginine sensor for mTORC1 subunit 1 [K23080]
  castor2 (101068765): cytosolic arginine sensor for mTORC1 subunit 2 [K23081]

This pathway is mTOR signaling pathway - Takifugu rubripes (torafugu).
KEGG pathway tru04150
Class: Environmental Information Processing > Signal transduction

The mammalian (mechanistic) target of rapamycin (mTOR) is a highly conserved serine/threonine protein kinase, which exists in two complexes termed mTOR complex 1 (mTORC1) and 2 (mTORC2). mTORC1 contains mTOR, Raptor, PRAS40, Deptor, mLST8, Tel2 and Tti1. mTORC1 is activated by the presence of growth factors, amino acids, energy status, stress and oxygen levels to regulate several biological processes, including lipid metabolism, autophagy, protein synthesis and ribosome biogenesis. On the other hand, mTORC2, which consists of mTOR, mSin1, Rictor, Protor, Deptor, mLST8, Tel2 and Tti1, responds to growth factors and controls cytoskeletal organization, metabolism and survival.
